Proline degradation in Tannockella kyphosi BP52G

Genome GCF_021054785.1 (Erysipelotrichia); 1 of 2 orthologous groups present.

- AdhE, Succinate-semialdehyde dehydrogenase (COG1012; EC 1.2.1.16): LRR82_RS04695 (WP_249030372.1, 478 aa), LRR82_RS09400 (WP_249029172.1, 884 aa)
  (1) succinate semialdehyde + NADP(+) + H2O = succinate + NADPH + 2 H(+). (2) succinate semialdehyde + NAD(+) + H2O = succinate + NADH + 2 H(+)
Not found in this genome: PutA (COG0506)
